Poly(ribitol phosphate) teichoic acid biosynthesis in Virgibacillus chiguensis

Class: Cell wall biogenesis. Proteins placed by automatic annotation (unreviewed entries).

Member: D-ribitol-5-phosphate cytidylyltransferase (EC 2.7.7.40). Genes: tarI (SAMN05421807_1107, A0A1M5UJN4)
  D-ribitol 5-phosphate + CTP + H(+) = CDP-L-ribitol + diphosphate [RHEA:12456]
Member: ribitol-5-phosphate 2-dehydrogenase (NADP(+)) (EC 1.1.1.405). Genes: tarJ (SAMN05421807_1108, A0A1M5UJJ0)
  D-ribitol 5-phosphate + NADP(+) = D-ribulose 5-phosphate + NADPH + H(+) [RHEA:19921]
